Organism: Mus musculus (translated from human by orthology)
Evidence: text mining, prediction, high-throughput screens or automatic expansion of pathway diagrams; not curated as such by hand

Text-mined or predicted regulation:
- Transcription factors without a cited paper, each regulates transcription of [this gene product]: Cebpa, Ctcf, E2f4, Egr1, Fos, Gata2, Gata3, Hnf4a, Stat1 [PAZAR, DoRothEA confidence D]; Esr1, Ets1 [HOCOMOCO, PAZAR, DoRothEA confidence C]; Rfx5 [ReMap, DoRothEA confidence D]; Tfap2c [ENCODE-proximal, HOCOMOCO, PAZAR, DoRothEA confidence C]

Target: Lrrc20
Identifier: Q8CI70
Protein name: Leucine-rich repeat-containing protein 20